Pentose phosphate pathway in Nibricoccus aquaticus HZ-65

Genome GCF_002310495.1 (Verrucomicrobiota); 7 of 8 orthologous groups present.

- Zwf, Glucose-6-phosphate dehydrogenase (COG0364; EC 1.1.1.49): CMV30_RS01060 (WP_096054303.1, 512 aa)
  D-glucose 6-phosphate + NADP(+) = 6-phospho-D-glucono-1,5-lactone + NADPH + H(+)
- Pgl, 6-phosphogluconolactonase (COG0363; EC 3.1.1.31): CMV30_RS17175 (WP_096057170.1, 260 aa)
  6-phospho-D-glucono-1,5-lactone + H2O = 6-phospho-D-gluconate + H(+)
- Gnd, 6-phosphogluconate dehydrogenase (COG0362; EC 1.1.1.44): CMV30_RS07045 (WP_096055359.1, 502 aa)
  6-phospho-D-gluconate + NADP(+) = D-ribulose 5-phosphate + CO2 + NADPH
- Rpe, Ribulose-5-phosphate 3-epimerase (COG0036; EC 5.1.3.1): CMV30_RS02465 (WP_096054549.1, 219 aa), CMV30_RS12625 (WP_096056368.1, 357 aa)
  D-ribulose 5-phosphate = D-xylulose 5-phosphate
- RpiB, Ribose 5-phosphate isomerase B (COG0698; EC 5.3.1.6): CMV30_RS01545 (WP_096054390.1, 144 aa)
  aldehydo-D-ribose 5-phosphate = D-ribulose 5-phosphate
- TktA, Transketolase (COG0021; EC 2.2.1.1): CMV30_RS14860 (WP_096056761.1, 663 aa)
  D-sedoheptulose 7-phosphate + D-glyceraldehyde 3-phosphate = aldehydo-D-ribose 5-phosphate + D-xylulose 5-phosphate
- TalB, Transaldolase (COG0176; EC 2.2.1.2): CMV30_RS08805 (WP_096055672.1, 314 aa)
  D-sedoheptulose 7-phosphate + D-glyceraldehyde 3-phosphate = D-erythrose 4-phosphate + beta-D-fructose 6-phosphate
Not found in this genome: RpiA (COG0120)
